Organism: Desulfosarcina widdelii. Proteins placed by automatic annotation (unreviewed entries).

Sub-pathway: N(2)-acetyl-L-ornithine from L-glutamate
Step 1 of 4: amino-acid N-acetyltransferase (EC 2.3.1.1); glutamate N-acetyltransferase (EC 2.3.1.35). Genes: argJ (DSCW_15160, A0A5K7Z1I2)
  L-glutamate + acetyl-CoA = N-acetyl-L-glutamate + CoA + H(+) [RHEA:24292]
  N(2)-acetyl-L-ornithine + L-glutamate = N-acetyl-L-glutamate + L-ornithine [RHEA:15349]
Step 2 of 4: acetylglutamate kinase (EC 2.7.2.8). Genes: argB_1 (DSCW_01740, A0A5K7Z8F3)
  N-acetyl-L-glutamate + ATP = N-acetyl-L-glutamyl 5-phosphate + ADP [RHEA:14629]
Step 3 of 4: N-acetyl-gamma-glutamyl-phosphate reductase (EC 1.2.1.38). Genes: argC (DSCW_02110, A0A5K7Z2V2)
  N-acetyl-L-glutamate 5-semialdehyde + phosphate + NADP(+) = N-acetyl-L-glutamyl 5-phosphate + NADPH + H(+) [RHEA:21588]
Step 4 of 4: acetylornithine transaminase (EC 2.6.1.11). Genes: argD (DSCW_01750, A0A5K7YVU5)
  N(2)-acetyl-L-ornithine + 2-oxoglutarate = N-acetyl-L-glutamate 5-semialdehyde + L-glutamate [RHEA:18049]

Sub-pathway: carbamoyl phosphate from bicarbonate
Step 1 of 1: carbamoyl-phosphate synthase (glutamine-hydrolyzing) (EC 6.3.5.5). Genes: carA (DSCW_34340, A0A5K7ZIX3)
  hydrogencarbonate + L-glutamine + 2 ATP + H2O = carbamoyl phosphate + L-glutamate + 2 ADP + phosphate + 2 H(+) [RHEA:18633]
  L-glutamine + H2O = L-glutamate + NH4(+) [RHEA:15889]
Step 1 of 1: carbamoyl-phosphate synthase (glutamine-hydrolyzing) (EC 6.3.5.5); carbamoyl-phosphate synthase (ammonia) (EC 6.3.4.16). Genes: carB (DSCW_34330, A0A5K7Z2S2)
  hydrogencarbonate + L-glutamine + 2 ATP + H2O = carbamoyl phosphate + L-glutamate + 2 ADP + phosphate + 2 H(+) [RHEA:18633]
  hydrogencarbonate + NH4(+) + 2 ATP = carbamoyl phosphate + 2 ADP + phosphate + 2 H(+) [RHEA:18029]

Sub-pathway: L-arginine from L-ornithine and carbamoyl phosphate
Step 2 of 3: argininosuccinate synthase (EC 6.3.4.5). Genes: argG (DSCW_01760, A0A5K7YXK4)
  L-citrulline + L-aspartate + ATP = 2-(N(omega)-L-arginino)succinate + AMP + diphosphate + H(+) [RHEA:10932]
Step 3 of 3: argininosuccinate lyase (EC 4.3.2.1). Genes: argH (DSCW_01770, A0A5K7YWQ4)
  2-(N(omega)-L-arginino)succinate = fumarate + L-arginine [RHEA:24020]

Pathway: L-arginine biosynthesis (amino-acid biosynthesis) in Desulfosarcina widdelii.
